# Styrene degradation - Shewanella zhangzhouensis
KEGG pathway szh00643
Organism: Shewanella zhangzhouensis (Prokaryotes > Bacteria > other Gammaproteobacteria > Shewanella)
The steps and any description are KEGG's general ones. This genome's genes are matched to them by orthology.
Class: Metabolism > Xenobiotics biodegradation and metabolism

Reactions:
- Homogentisate => 4-Maleylacetoacetate. Homogentisate + Oxygen <=> 4-Maleylacetoacetate (R02519, EC 1.13.11.5). Catalysed by homogentisate 1,2-dioxygenase: K0H63_08405.
- 4-Maleylacetoacetate <=> 4-Fumarylacetoacetate (R03181, EC 5.2.1.2). Catalysed by maleylacetoacetate isomerase: maiA (K0H63_12415).
- 4-Fumarylacetoacetate => Fumarate + Acetoacetate. Acetoacetate + Fumarate <=> 4-Fumarylacetoacetate + H2O (R01364, EC 3.7.1.2). Catalysed by fumarylacetoacetate (FAA) hydrolase: K0H63_12420.
- Acrylamide => Acrylic acid. Acrylic acid + Ammonia <=> Acrylamide + H2O (R05551, EC 3.5.1.4). Catalysed by amidase: K0H63_13995.
- 2-Phenylacetamide => Phenylacetic acid. 2-Phenylacetamide + H2O <=> Phenylacetic acid + Ammonia (R02540, EC 3.5.1.4). Catalysed by amidase: K0H63_13995.
